A KEGG organism pathway
Organism: Planococcus glaciei (Prokaryotes > Bacteria > Bacilli > Planococcus)
Projected from a reference pathway through KEGG orthologs, so not all of it need apply to this organism.

[Genes]
  FK545_06265: amino acid racemase [K01779; EC 5.1.1.13]

This pathway is Nonribosomal peptide structures - Planococcus glaciei.
KEGG pathway pgq01054
Class: Metabolism > Metabolism of terpenoids and polyketides
